Pathway: Tyrosine metabolism - Candidatus Symbiobacter mobilis
KEGG pathway cbx00350
Organism: Candidatus Symbiobacter mobilis (Prokaryotes > Bacteria > Betaproteobacteria > Symbiobacter)
Derived from the reference map by orthology, which does not show that the pathway is active here.
Class: Metabolism > Amino acid metabolism

## Reactions
* L-Tyrosine <=> 3-(4-Hydroxyphenyl)pyruvate. L-Tyrosine + 2-Oxoglutarate <=> 3-(4-Hydroxyphenyl)pyruvate + L-Glutamate (R00734, EC 2.6.1.57, 2.6.1.9). Catalysed by histidinol-phosphate aminotransferase: hisC (Cenrod_0734); aromatic-amino-acid transaminase: tyrB (Cenrod_2045).
